Pathway: Cadherin signaling - Cryptotermes secundus (drywood termite)
KEGG pathway csec04519
Organism: Cryptotermes secundus (drywood termite) (Eukaryotes > Animals > Insects > other Insecta)
The steps and any description are KEGG's general ones. This genome's genes are matched to them by orthology.

## Interactions and regulation (reference wiring, genes placed by orthology)
- The complex of Abi + HSPC300 + Hem + Sra-1 activates Arpc5 group (Arpc5, Arpc4, Arpc3A, Arpc1, Arp3, Arp2, Arpc2, 111866046 [ACTR3]).
- Arpc5 group activates 111864534 [ACTB_G1]/111873134 [ACTB_G1]/111875573 [ACTB_G1].
- Wnt6 group (Wnt6, Wnt2, Wnt10, Wnt4, 111867320 [WNT16], 111864514 [WNT4], 111861258 [WNT1], 111866769 [WNT5], 111866785 [WNT11]) activates the complex of 111867713 [LRP5_6] + fz2 group (fz2, fz, 111874670 [FZD9_10], 111874658 [FZD4]).
- The complex of 111867713 [LRP5_6] + fz2 group activates dsh.
- dsh inhibits the complex of sgg + Axn + 111871273 [APC].
- 111868883 [CDH23] dissociates from p120ctn and arm.
- p120ctn activates Vav.
- p120ctn inhibits 111863512 [RHOA]/111873155 [RHOA]/111873160 [RHOA].
- Vav activates Cdc42 and RhoL/Mtl/Rac1.
- 111863512 [RHOA]/111873155 [RHOA]/111873160 [RHOA] activates 111872269 [ROCK1].
- 111872269 [ROCK1] indirectly activates IKKbeta.
- IKKbeta activates cact by phosphorylation.
- cact dissociates from 111870192 [NFKB1].
- arm indirectly activates arm.
- arm dissociates from alpha-Cat.
- arm activates the complex of pan + nej.
- alpha-Cat inhibits IKKbeta.
- sgg inhibits arm by phosphorylation.
- Axn activates the complex of sgg + 111871273 [APC] + CkIalpha.
- 111868883 [CDH23] binds arm and p120ctn.
- 111868883 [CDH23] activates Cad96Ca.
- p120ctn activates RhoGAPp190.
- RhoGAPp190 inhibits 111863512 [RHOA]/111873155 [RHOA]/111873160 [RHOA].
- arm binds alpha-Cat.
- alpha-Cat binds jub, 111864534 [ACTB_G1]/111873134 [ACTB_G1]/111875573 [ACTB_G1] and cno group (cno, Vinc, Actn, 111874546 [TJP1]).
- alpha-Cat activates the complex of kibra + Mer.
- jub indirectly activates the complex of scalloped + yki.
- jub inhibits the complex of wts + mats.
- The complex of wts + mats inhibits the complex of scalloped + yki by phosphorylation.
- cno group binds 111864534 [ACTB_G1]/111873134 [ACTB_G1]/111875573 [ACTB_G1].
- kibra activates the complex of wts + mats.
- Mer activates the complex of sav + hpo.
- The complex of sav + hpo activates wts by phosphorylation.
- Tao activates lic by phosphorylation.
- lic activates 111868512 [P38] by phosphorylation.
- 111868512 [P38] activates Tao.
- 111868600 [MAP2K1]/111874579 [MAP2K1] activates rl by phosphorylation.
- The complex of Abi + HSPC300 + Hem + Sra-1 activates Arpc5 group.
- 111864534 [ACTB_G1]/111873134 [ACTB_G1]/111875573 [ACTB_G1] indirectly activates Lcch3 group (Lcch3, Rdl, 111861376 [GABRA], 111861377 [GABRA], 111867986 [GABRA]).
- Cad99C binds 111868883 [CDH23].
- 111868883 [CDH23] binds Sans/111870555 [USH1C].
- Sans/111870555 [USH1C] binds Myo61F group (Myo61F, Myo31DF, ck, 111861882 [MYO1], 111871166 [MYO1], 111868545 [MYO7A]).
- 111868883 [CDH23] binds Cad99C.
- Cad99C binds the complex of Tmhs/111864475 [LHFPL]/111870413 [LHFPL] + 111864276 [TMIE] + 111861820 [TMC]/111868110 [TMC]/111874246 [TMC] + Cib2.
- Wnt6 group activates the complex of 111867713 [LRP5_6] + fz2 group.
- The complex of 111867713 [LRP5_6] + fz2 group indirectly activates arm.
- arm activates the complex of pan + nej.
- ds binds ft.
- ft binds sdt and Gug.
- stan binds the complex of stan + Vang.
- 111870222 [FAT1_3] binds Gug, Abi group (Abi, Hem, Sra-1, HSPC300) and ena.
- Vang activates 111870818 [PRICKLE].
- 111866769 [WNT5]/111866785 [WNT11] activates the complex of stan + fz2 group.
- The complex of stan + fz2 group activates the complex of dsh + dgo.
- The complex of dsh + dgo activates DAAM.
- The complex of dsh + dgo indirectly activates RhoL/Mtl/Rac1.
- DAAM dissociates from 111863512 [RHOA]/111873155 [RHOA]/111873160 [RHOA].
- 111863512 [RHOA]/111873155 [RHOA]/111873160 [RHOA] indirectly activates bsk.
- RhoL/Mtl/Rac1 indirectly activates bsk.

## Genes
- 111868883: cadherin-23 [K06813]
- p120ctn (111861883): catenin delta-2 isoform X1 [K23491]
- Vav (111865170): protein vav isoform X1 [K05730]
- Cdc42 (111871870): cdc42 homolog [K04393]
- RhoL (111867305): ras-like GTP-binding protein RhoL isoform X1 [K04392]
- Mtl (111867426): ras-related C3 botulinum toxin substrate 1 [K04392]
- Rac1 (111873428): ras-related protein Rac1 [K04392]
- 111863512: ras-like GTP-binding protein Rho1 [K04513]
- 111873155: ras-like GTP-binding protein RHO [K04513]
- 111873160: ras-like GTP-binding protein Rho1 [K04513]
- 111872269: rho-associated protein kinase 2 isoform X1 [K04514; EC 2.7.11.39]
- arm (111868197): armadillo segment polarity protein isoform X1 [K02105]
- 111864514: protein Wnt-1-like [K00408]
- 111866769: protein Wnt-5b isoform X2 [K00444]
- Wnt6 (111861269): protein Wnt-6 [K00445]
- Wnt2 (111868950): protein Wnt-7b [K00572]
- Wnt4 (111861257): protein Wnt-4 isoform X2 [K01064]
- Wnt10 (111861255): protein Wnt-10a [K01357]
- 111866785: protein Wnt-11b-2 [K01384]
- 111867320: protein Wnt-16 isoform X1 [K01558]
- 111861258: protein wingless [K03209]
- 111874658: frizzled-4 [K02354]
- fz2 (111862450): frizzled-2 [K02375]
- fz (111870939): frizzled-2 [K02432]
- 111874670: frizzled-10 isoform X1 [K02842]
- 111867713: LOW QUALITY PROTEIN: low-density lipoprotein receptor-related protein 6 [K03068]
- dsh (111865377): segment polarity protein dishevelled homolog DVL-3 isoform X1 [K02353]
- sgg (111863303): glycogen synthase kinase-3 beta isoform X1 [K03083; EC 2.7.11.26]
- Axn (111875413): axin isoform X1 [K02157]
- 111871273: uncharacterized protein LOC111871273 isoform X3 [K02085]
- pan (111867222): protein pangolin, isoforms A/H/I/S isoform X1 [K04491]
- nej (111870880): CREB-binding protein [K04498; EC 2.3.1.48]
- alpha-Cat (111867044): catenin alpha [K05691]
- IKKbeta (111866549): inhibitor of nuclear factor kappa-B kinase subunit alpha [K04467; EC 2.7.11.10]
- cact (111862695): NF-kappa-B inhibitor cactus isoform X1 [K04734]
- 111870192: nuclear factor NF-kappa-B p100 subunit isoform X1 [K02580]
- kibra (111874846): protein kibra [K16685]
- Mer (111862847): merlin isoform X1 [K16684]
- mats (111867443): MOB kinase activator 1B [K06685]
- wts (111874644): serine/threonine-protein kinase Warts [K08791; EC 2.7.11.1]
- hpo (111866882): serine/threonine-protein kinase 3 isoform X2 [K04412]
- sav (111866418): protein salvador homolog 1 [K16686]
- yki (111872385): transcriptional coactivator YAP1 isoform X1 [K16687]
- scalloped (111863233): transcriptional enhancer factor TEF-1 isoform X1 [K09448]
- jub (111864155): LIM domain-containing protein jub [K16682]
- 111864534: actin, clone 403 [K05692]
- 111873134: actin-5C [K05692]
- 111875573: actin, muscle [K05692]
- cno (111865986): afadin isoform X1 [K05702]
- 111874546: tight junction protein ZO-1 isoform X2 [K05701]
- Vinc (111868359): vinculin isoform X2 [K05700]
- Actn (111862261): alpha-actinin, sarcomeric isoform X1 [K05699]
- RhoGAPp190 (111867085): rho GTPase-activating protein 190 isoform X1 [K05732]
- Cad96Ca (111870191): tyrosine kinase receptor Cad96Ca [K04362; EC 2.7.10.1]
- Ras85D (111870385): GTPase HRas [K07827]
- 111875773: GTPase HRas [K07827]
- 111874107: ras-related protein M-Ras [K07831]
- Ras64B (111863907): ras-like protein 2 [K07830]
- 111868600: dual specificity mitogen-activated protein kinase kinase dSOR1 isoform X1 [K04368; EC 2.7.12.2]
- 111874579: dual specificity mitogen-activated protein kinase kinase dSOR1 [K04368; EC 2.7.12.2]
- rl (111866618): mitogen-activated protein kinase 1 isoform X2 [K04371; EC 2.7.11.24]
- 111869708: protein lap1 isoform X1 [K12796]
- 14-3-3zeta (111866661): 14-3-3 protein zeta isoform X1 [K16197]
- 14-3-3epsilon (111871242): 14-3-3 protein epsilon [K06630]
- Hem (111869691): membrane-associated protein Hem isoform X1 [K05750]
- Abi (111867282): abl interactor 2 isoform X1 [K05751]
- Sra-1 (111863234): cytoplasmic FMR1-interacting protein [K05749]
- HSPC300 (111875769): probable protein BRICK1-B [K05752]
- Arp2 (111862901): actin-related protein 2 isoform X1 [K17260]
- 111866046: actin-related protein 2 isoform X1 [K18584]
- Arp3 (111868273): actin-related protein 3 [K18584]
- Arpc1 (111867599): actin-related protein 2/3 complex subunit 1A-B [K05757]
- Arpc2 (111864269): probable actin-related protein 2/3 complex subunit 2 [K05758]
- Arpc3A (111862789): actin-related protein 2/3 complex subunit 3-B [K05756]
- Arpc4 (111866585): actin-related protein 2/3 complex subunit 4 [K05755]
- Arpc5 (111866244): actin-related protein 2/3 complex subunit 5-A [K05754]
- Fak (111866996): focal adhesion kinase 1 isoform X1 [K05725; EC 2.7.10.2]
- CkIalpha (111868180): casein kinase I isoform X1 [K08957; EC 2.7.11.1]
- kuz (111862333): disintegrin and metalloproteinase domain-containing protein 10 isoform X1 [K06704; EC 3.4.24.81]
- 111867292: disintegrin and metalloproteinase domain-containing protein 10 isoform X1 [K06704; EC 3.4.24.81]
- Psn (111862318): presenilin homolog isoform X1 [K04505; EC 3.4.23.-]
- pen-2 (111862428): gamma-secretase subunit PEN-2 [K06170]
- Nct (111867450): nicastrin isoform X2 [K06171]
- aph-1 (111869174): gamma-secretase subunit Aph-1 [K06172]
- 111870110: serine/threonine-protein phosphatase alpha-2 isoform [K06269; EC 3.1.3.16]
- 111872384: serine/threonine-protein phosphatase alpha-2 isoform [K06269; EC 3.1.3.16]
- 111875691: serine/threonine-protein phosphatase PP1-beta catalytic subunit [K06269; EC 3.1.3.16]
- 111867938: tyrosine-protein kinase Dnt [K05128; EC 2.7.10.1]
- 111870520: tyrosine-protein kinase Dnt [K05128; EC 2.7.10.1]
- Tao (111874428): serine/threonine-protein kinase Tao [K04429; EC 2.7.11.1]
- lic (111871191): dual specificity mitogen-activated protein kinase kinase 6 [K04432; EC 2.7.12.2]
- 111868512: mitogen-activated protein kinase p38b isoform X1 [K04441; EC 2.7.11.24]
- 111861376: gamma-aminobutyric acid receptor subunit alpha-6 isoform X1 [K05175]
- 111861377: gamma-aminobutyric acid receptor alpha-like isoform X1 [K05175]
- 111867986: gamma-aminobutyric acid receptor alpha-like isoform X2 [K05175]
- Lcch3 (111861379): gamma-aminobutyric acid receptor subunit beta-like [K05181]
- Rdl (111866341): gamma-aminobutyric acid receptor subunit beta isoform X1 [K05181]
- Cad99C (111872250): cadherin-99C isoform X2 [K16500]
- 111870555: uncharacterized protein LOC111870555 isoform X1 [K21877]
- Sans (111866495): Usher syndrome type-1G protein homolog isoform X1 [K21878]
- 111868545: myosin-VIIa [K10359]
- ck (111868553): myosin-VIIa [K10359]
- 111861882: unconventional myosin-Ia isoform X1 [K10356]
- Myo61F (111867893): unconventional myosin IC [K10356]
- 111871166: unconventional myosin-Ie isoform X2 [K10356]
- Myo31DF (111873900): unconventional myosin ID [K10356]
- 111864475: LHFPL tetraspan subfamily member 1 protein-like isoform X1 [K23893]
- Tmhs (111868962): LHFPL tetraspan subfamily member 3 protein [K23893]
- 111870413: LHFPL tetraspan subfamily member 2 protein isoform X1 [K23893]
- 111864276: uncharacterized protein LOC111864276 isoform X1 [K23907]
- 111861820: transmembrane channel-like protein 3 isoform X1 [K21988]
- 111868110: transmembrane channel-like protein 5 isoform X1 [K21988]
- 111874246: transmembrane channel-like protein 7 [K21988]
- Cib2 (111873051): calcium and integrin-binding family member 2 [K23837]
- ds (111862076): protein dachsous [K16507]
- ft (111867575): cadherin-related tumor suppressor [K16669]
- sdt (111864749): MAGUK p55 subfamily member 5 isoform X1 [K06091]
- Gug (111861448): arginine-glutamic acid dipeptide repeats protein isoform X1 [K05628]
- 111870222: fat-like cadherin-related tumor suppressor homolog [K16506]
- ena (111862598): protein enabled isoform X1 [K05746]
- stan (111862522): protocadherin-like wing polarity protein stan isoform X1 [K04600]
- Vang (111865571): vang-like protein 2 isoform X1 [K04510]
- 111870818: protein prickle isoform X1 [K04511]
- dgo (111867780): uncharacterized protein LOC111867780 [K21435]
- DAAM (111871209): disheveled-associated activator of morphogenesis 1 [K04512]
- bsk (111871173): stress-activated protein kinase JNK [K04440; EC 2.7.11.24]
